EMBL GEMs Idiomarina woesei DSM 27808: Glycine, serine, alanine, and threonine metabolism
Organism: Idiomarina woesei DSM 27808
3 reactions and 3 genes.
The model file names no subsystems; reactions are grouped by the subsystem or pathway that their identifiers have in BiGG, VMH, KEGG or MetaCyc, so a group may be only a fragment of its pathway.

1. Glycine C acetyltransferase  irreversible, EC 2.3.1.37
   L-2-Amino-3-oxobutanoate + CoA => Acetyl-CoA + Glycine  (cytosol)
   Genes: WP_055439733.1

2. L-allo-Threonine Aldolase, EC 4.1.2.5
   L-Allo-threonine => Acetaldehyde + Glycine  (cytosol)
   Genes: WP_055438223.1 or WP_055439392.1

3. Threonine aldolase, EC 4.1.2.5
   L-Threonine => Acetaldehyde + Glycine  (cytosol)
   Genes: WP_055438223.1 or WP_055439392.1

Genes: WP_055439733.1, WP_055438223.1, WP_055439392.1